Amino acid metabolism > biosynthesis > aspartate family > aspartate-derived amino acids > methionine > salvage pathway > methylthioribose-1-phosphate isomerase (MTI)
Phyllostachys edulis, MapMan bin assignment (PLAZA 5.0)

Identifier: 4.1.2.2.6.4.3
Parent bin: Amino acid metabolism > biosynthesis > aspartate family > aspartate-derived amino acids > methionine > salvage pathway

Genes assigned to this bin (2):
- PH02Gene30325
- PH02Gene46228
